Organism: Streptococcus halitosis. Proteins placed by automatic annotation (unreviewed entries).

Other members. Genes: DB729_001810 (A0A3R8MUT8), mvk (DB729_001820, A0A426FWF3)

Pathway: isopentenyl diphosphate biosynthesis via mevalonate pathway (isoprenoid biosynthesis) in Streptococcus halitosis.
